Peptidoglycan biosynthesis in Rothia aeria

Class: Cell wall biogenesis. Proteins placed by automatic annotation (unreviewed entries).

Member: D-alanine--D-alanine ligase (EC 6.3.2.4). Genes: ddl (RA11412_2097, A0A2Z5R1K3)
  2 D-alanine + ATP = D-alanyl-D-alanine + ADP + phosphate + H(+) [RHEA:11224]
Member: UDP-N-acetylmuramate dehydrogenase (EC 1.3.1.98). Genes: murB (RA11412_2658, A0A2Z5R2H2)
  UDP-N-acetyl-alpha-D-muramate + NADP(+) = UDP-N-acetyl-3-O-(1-carboxyvinyl)-alpha-D-glucosamine + NADPH + H(+) [RHEA:12248]
Member: glutamate racemase (EC 5.1.1.3). Genes: murI (RA11412_1507, A0A2Z5QZL9)
  L-glutamate = D-glutamate [RHEA:12813]
Member: UDP-N-acetylglucosamine 1-carboxyvinyltransferase (EC 2.5.1.7). Genes: murA (RA11412_2101, A0A2Z5R1H7)
  phosphoenolpyruvate + UDP-N-acetyl-alpha-D-glucosamine = UDP-N-acetyl-3-O-(1-carboxyvinyl)-alpha-D-glucosamine + phosphate [RHEA:18681]
Member: UDP-N-acetylmuramate--L-alanine ligase (EC 6.3.2.8). Genes: murC (RA11412_1404, A0A2Z5QZB9)
  UDP-N-acetyl-alpha-D-muramate + L-alanine + ATP = UDP-N-acetyl-alpha-D-muramoyl-L-alanine + ADP + phosphate + H(+) [RHEA:23372]
Member: UDP-N-acetylmuramoyl-tripeptide--D-alanyl-D-alanine ligase (EC 6.3.2.10). Genes: murF (RA11412_1394, A0A2Z5QZA4)
  D-alanyl-D-alanine + UDP-N-acetyl-alpha-D-muramoyl-L-alanyl-gamma-D-glutamyl-meso-2,6-diaminopimelate + ATP = UDP-N-acetyl-alpha-D-muramoyl-L-alanyl-gamma-D-glutamyl-meso-2,6-diaminopimeloyl-D-alanyl-D-alanine + ADP + phosphate + H(+) [RHEA:28374]
Member: phospho-N-acetylmuramoyl-pentapeptide-transferase (EC 2.7.8.13). Genes: mraY (RA11412_1395, A0A2Z5QZQ3)
  UDP-N-acetyl-alpha-D-muramoyl-L-alanyl-gamma-D-glutamyl-meso-2,6-diaminopimeloyl-D-alanyl-D-alanine + di-trans,octa-cis-undecaprenyl phosphate = di-trans,octa-cis-undecaprenyl diphospho-N-acetyl-alpha-D-muramoyl-L-alanyl-D-glutamyl-meso-2,6-diaminopimeloyl-D-alanyl-D-alanine + UMP [RHEA:28386]
Member: undecaprenyldiphospho-muramoylpentapeptide beta-N-acetylglucosaminyltransferase (EC 2.4.1.227). Genes: murG (RA11412_1403, A0A2Z5QZ21)
  di-trans,octa-cis-undecaprenyl diphospho-N-acetyl-alpha-D-muramoyl-L-alanyl-D-glutamyl-meso-2,6-diaminopimeloyl-D-alanyl-D-alanine + UDP-N-acetyl-alpha-D-glucosamine = di-trans,octa-cis-undecaprenyl diphospho-[N-acetyl-alpha-D-glucosaminyl-(1->4)]-N-acetyl-alpha-D-muramoyl-L-alanyl-D-glutamyl-meso-2,6-diaminopimeloyl-D-alanyl-D-alanine + UDP + H(+) [RHEA:31227]
Member: lipid II isoglutaminyl synthase (glutamine-hydrolyzing) (EC 6.3.5.13); glutaminase (EC 3.5.1.2). Genes: gatD (RA11412_1918, A0A2Z5R0G5)
  beta-D-GlcNAc-(1->4)-Mur2Ac(oyl-L-Ala-gamma-D-Glu-L-Lys-D-Ala-D-Ala)-di-trans,octa-cis-undecaprenyl diphosphate + L-glutamine + ATP + H2O = beta-D-GlcNAc-(1->4)-Mur2Ac(oyl-L-Ala-D-isoglutaminyl-L-Lys-D-Ala-D-Ala)-di-trans,octa-cis-undecaprenyl diphosphate + L-glutamate + ADP + phosphate + H(+) [RHEA:57928]
  L-glutamine + H2O = L-glutamate + NH4(+) [RHEA:15889]
Member: lipid II isoglutaminyl synthase (glutamine-hydrolyzing) (EC 6.3.5.13). Genes: murT (RA11412_1919, A0A2Z5R0H3)
  beta-D-GlcNAc-(1->4)-Mur2Ac(oyl-L-Ala-gamma-D-Glu-L-Lys-D-Ala-D-Ala)-di-trans,octa-cis-undecaprenyl diphosphate + L-glutamine + ATP + H2O = beta-D-GlcNAc-(1->4)-Mur2Ac(oyl-L-Ala-D-isoglutaminyl-L-Lys-D-Ala-D-Ala)-di-trans,octa-cis-undecaprenyl diphosphate + L-glutamate + ADP + phosphate + H(+) [RHEA:57928]
  beta-D-GlcNAc-(1->4)-Mur2Ac(oyl-L-Ala-gamma-D-O-P-Glu-L-Lys-D-Ala-D-Ala)-di-trans,octa-cis-undecaprenyl diphosphate + NH4(+) = beta-D-GlcNAc-(1->4)-Mur2Ac(oyl-L-Ala-D-isoglutaminyl-L-Lys-D-Ala-D-Ala)-di-trans,octa-cis-undecaprenyl diphosphate + phosphate + H(+) [RHEA:57932]
  beta-D-GlcNAc-(1->4)-Mur2Ac(oyl-L-Ala-gamma-D-Glu-L-Lys-D-Ala-D-Ala)-di-trans,octa-cis-undecaprenyl diphosphate + ATP = beta-D-GlcNAc-(1->4)-Mur2Ac(oyl-L-Ala-gamma-D-O-P-Glu-L-Lys-D-Ala-D-Ala)-di-trans,octa-cis-undecaprenyl diphosphate + ADP [RHEA:59488]
Other members. Genes: RA11412_1396 (A0A2Z5QYY9), murE (RA11412_1393, A0A2Z5QZ11)
